Lipoic acid metabolism - Pectobacterium colocasium
KEGG pathway pcoa00785
Organism: Pectobacterium colocasium (Prokaryotes > Bacteria > Enterobacteria > Pectobacterium)
Derived from the reference map by orthology, which does not show that the pathway is active here.
Only part of this genome's gene assignments is listed here.
Class: Metabolism > Metabolism of cofactors and vitamins

Lipoic acid biosynthesis, plants and bacteria, octanoyl-ACP => dihydrolipoyl-E2/H (module M00881, partly present)
Step 1: Octanoyl-[acp] => [Lipoyl-carrier protein E2]-N6-octanoyl-L-lysine. Reaction R12427.
Step 2: [Lipoyl-carrier protein E2]-N6-octanoyl-L-lysine => Enzyme N6-(dihydrolipoyl)lysine. [Lipoyl-carrier protein E2]-N6-octanoyl-L-lysine + [Fe-S] cluster scaffold protein carrying a [4Fe-4S]2+ cluster + 2 S-Adenosyl-L-methionine + 2 Reduced [2Fe-2S] ferredoxin + 8 H+ <=> Enzyme N6-(dihydrolipoyl)lysine + [Fe-S] cluster scaffold protein + 2 Hydrogen sulfide + 4 Fe2+ + 2 L-Methionine + 2 5'-Deoxyadenosine + 2 Oxidized [2Fe-2S] ferredoxin (R12423, EC 2.8.1.8). Catalysed by lipoyl synthase: lipA (PJ912_20635).
Step 3: From the substrate of step 1: Octanoyl-[acp] => [Glycine cleavage system H]-N6-octanoyl-L-lysine. Reaction R12428.
Step 4: [Glycine cleavage system H]-N6-octanoyl-L-lysine => Dihydrolipoylprotein. [Glycine cleavage system H]-N6-octanoyl-L-lysine + [Fe-S] cluster scaffold protein carrying a [4Fe-4S]2+ cluster + 2 S-Adenosyl-L-methionine + 2 Reduced [2Fe-2S] ferredoxin + 8 H+ <=> Dihydrolipoylprotein + [Fe-S] cluster scaffold protein + 2 Hydrogen sulfide + 4 Fe2+ + 2 L-Methionine + 2 5'-Deoxyadenosine + 2 Oxidized [2Fe-2S] ferredoxin (R12424, EC 2.8.1.8). Catalysed by lipoyl synthase: lipA.

Further reactions
Enzyme N6-(dihydrolipoyl)lysine <=> Enzyme N6-(lipoyl)lysine. Enzyme N6-(dihydrolipoyl)lysine + NAD+ <=> Enzyme N6-(lipoyl)lysine + NADH + H+ (R07618, EC 1.8.1.4). Catalysed by dihydrolipoyl dehydrogenase: lpdA (PJ912_08300).
Dihydrolipoylprotein <=> Lipoylprotein. Dihydrolipoylprotein + NAD+ <=> Lipoylprotein + NADH + H+ (R03815, EC 1.8.1.4). Catalysed by dihydrolipoyl dehydrogenase: lpdA.

Other genes on the map
gcvH (PJ912_17495): glycine cleavage system H protein [K02437]
